Tricarboxylic acid cycle in Pollutimonas nitritireducens

Class: Carbohydrate metabolism. Proteins placed by automatic annotation (unreviewed entries).

Sub-pathway: isocitrate from oxaloacetate
Step 1 of 2: citrate synthase (unknown stereospecificity) (EC 2.3.3.16); citrate (Si)-synthase (EC 2.3.3.1). Genes: gltA (CR155_02930, A0A2N4UJL1)
  oxaloacetate + acetyl-CoA + H2O = citrate + CoA + H(+) [RHEA:16845]
Step 1 of 2: citrate synthase (unknown stereospecificity) (EC 2.3.3.16); citrate (Si)-synthase (EC 2.3.3.1); 2-methylcitrate synthase (EC 2.3.3.5). Genes: CR155_02975 (A0A2N4UJK5)
  oxaloacetate + acetyl-CoA + H2O = citrate + CoA + H(+) [RHEA:16845]
  propanoyl-CoA + oxaloacetate + H2O = (2S,3S)-2-methylcitrate + CoA + H(+) [RHEA:23780]
Step 2 of 2: aconitate hydratase (EC 4.2.1.3). Genes: acnA (CR155_17750, A0A2N4UCC9), acnA (CR155_07340, A0A2N4UHS6)
  citrate = D-threo-isocitrate [RHEA:10336]
Step 2 of 2: aconitate hydratase (EC 4.2.1.3); 2-methylisocitrate dehydratase (EC 4.2.1.99). Genes: acnB (CR155_03005, A0A2N4UJM6)
  citrate = D-threo-isocitrate [RHEA:10336]
  (2S,3R)-3-hydroxybutane-1,2,3-tricarboxylate = 2-methyl-cis-aconitate + H2O [RHEA:17941]

Sub-pathway: succinate from succinyl-CoA (ligase route)
Step 1 of 1: succinate--CoA ligase (ADP-forming) (EC 6.2.1.5); succinate--CoA ligase (GDP-forming) (EC 6.2.1.4). Genes: sucD (CR155_17140, A0A2N4UBY2), sucC (CR155_17135, A0A2N4UBY8)
  succinate + ATP + CoA = succinyl-CoA + ADP + phosphate [RHEA:17661]
  GTP + succinate + CoA = succinyl-CoA + GDP + phosphate [RHEA:22120]

Sub-pathway: fumarate from succinate (eukaryal route)
Step 1 of 1: succinate dehydrogenase (EC 1.3.5.1). Genes: CR155_02945 (A0A2N4UJI3)
  a quinone + succinate = fumarate + a quinol [RHEA:40523]

Sub-pathway: (S)-malate from fumarate
Step 1 of 1: fumarate hydratase (EC 4.2.1.2). Genes: fumC (CR155_09520, A0A2N4UH61)
  (S)-malate = fumarate + H2O [RHEA:12460]

Not placed at a step:
Other members. Genes: sdhD (CR155_08320, A0A2N4UGH0), sdhD (CR155_02950, A0A2N4UJH6), CR155_01325 (A0A2N4UL24)
